23S rRNA modification in Candidatus Moranella endobia PCVAL

Genome GCF_000364725.1 (Gammaproteobacteria); 2 of 12 orthologous groups present.

- RlmE, 23S rRNA U2552 (ribose-2'-O)-methylase RlmE/FtsJ (COG0293; EC 2.1.1.166): MPC_RS00660 (WP_013975686.1, 209 aa)
- RluA, 23S rRNA- or tRNA-specific pseudouridine synthase RluA (COG0564; EC 5.4.99.28;EC 5.4.99.29): MPC_RS00475 (WP_013975655.1, 326 aa), MPC_RS02275 (WP_013975560.1, 322 aa)
Not found in this genome: RlmF (COG3129), RlmH (COG1576), RlmJ (COG2961), RlmK (COG1092), RlmL (COG0116), RlmM (COG2933), RlmN (COG0820), RlhA (COG0826), MrnC (COG1939), YhaM (COG3481)
